Organism: Xanthomonas campestris pv. campestris ATCC 33913, genome GCF_000007145.1 (Gammaproteobacteria); 3 of 5 orthologous groups of one pathway present.

- XapA, Purine nucleoside phosphorylase (COG0005; EC 2.4.2.1): XCC_RS06685 (WP_011036479.1, 250 aa)
  (1) a purine D-ribonucleoside + phosphate = a purine nucleobase + alpha-D-ribose 1-phosphate. (2) a purine 2'-deoxy-D-ribonucleoside + phosphate = a purine nucleobase + 2-deoxy-alpha-D-ribose 1-phosphate
- Apt, Adenine/guanine phosphoribosyltransferases (COG0503; EC 2.4.2.7): XCC_RS11890 (WP_011037427.1, 186 aa)
  AMP + diphosphate = 5-phospho-alpha-D-ribose 1-diphosphate + adenine
- HptA, Hypoxanthine-guanine phosphoribosyltransferase (COG0634; EC 2.4.2.8): XCC_RS06680 (WP_011036478.1, 184 aa)
  IMP + diphosphate = hypoxanthine + 5-phospho-alpha-D-ribose 1-diphosphate
Not found in this genome: DeoD (COG0813), Hpt1 (COG2236)

Pathway or system: Purine salvage.
